# Srsf1
Organism: Mus musculus (translated from human by orthology)
Evidence: text mining, prediction, high-throughput screens or automatic expansion of pathway diagrams; not curated as such by hand
Identifier: Q6PDM2
Protein name: Serine/arginine-rich splicing factor 1

Text-mined or predicted regulation:
- Tek acts on Srsf1 [REACH; PMID 30320932]
- Esr1 (Estrogen receptor) regulates transcription of Srsf1 [HTRIdb, PAZAR, DoRothEA confidence D; PMID 18414489]
- Nr5a1 (Steroidogenic factor 1) induces transcription of Srsf1 [ExTRI; PMID 1501272]
- Transcription factors without a cited paper, each regulates transcription of Srsf1: Cebpa, Ctcf, Ets1, Foxa1, Gata3, Hnf4a, Mitf, Tfap2c, Tp53 [PAZAR, DoRothEA confidence D]; E2f1, Gata1, Tcf4 [ENCODE-proximal]; Lef1 [ReMap, DoRothEA confidence D]; Nrf1 [ENCODE-proximal, ReMap, DoRothEA confidence D]
- Phosphorylation at Tyr19 by Tek [REACH; PMID 30320932]
- Phosphorylation at Thr29 by Nek2 [PhosphoNetworks]
- Phosphorylation at Ser199 by Srpk1 [PhosphoNetworks]; Clk3 [PhosphoNetworks]; Mapkapk5 [PhosphoNetworks]; Gm42878 [PhosphoNetworks]
- Phosphorylation at Ser201 by Srpk1 [PhosphoNetworks]; Clk3 [PhosphoNetworks]; Akt1 [PhosphoNetworks]; Clk1 [PhosphoNetworks]; Srpk2 [PhosphoNetworks]; Wee1 [PhosphoNetworks]
- Phosphorylation at Tyr202 by Wee1 [PhosphoNetworks]; Epha3 [PhosphoNetworks]
- Phosphorylation at Ser205 by Clk3 [PhosphoNetworks]; Clk1 [PhosphoNetworks]; Srpk2 [PhosphoNetworks]; Gsk3a [PhosphoNetworks]
- Phosphorylation at Ser225 by Clk3 [PhosphoNetworks]; Akt1 [PhosphoNetworks]; Clk1 [PhosphoNetworks]; Srpk2 [PhosphoNetworks]
- Phosphorylation at Tyr226 by Epha3 [PhosphoNetworks]
- Phosphorylation at Ser227 by Dyrk1a [REACH; PMID 22132070]; Clk3 [PhosphoNetworks]; Akt1 [PhosphoNetworks]; Clk1 [PhosphoNetworks]; Srpk2 [PhosphoNetworks]; Gsk3a [PhosphoNetworks]
- Phosphorylation at Ser231 by Srpk1 [PhosphoNetworks]; Clk3 [PhosphoNetworks]; Srpk2 [PhosphoNetworks]; Pak1 [PhosphoNetworks]
- Phosphorylation at Ser234 by Dyrk1a [REACH; PMID 22132070]; Srpk2 [PhosphoNetworks]; Gsk3a [PhosphoNetworks]; Pak1 [PhosphoNetworks]
- Phosphorylation at Tyr237 by Epha3 [PhosphoNetworks]
- Phosphorylation at Ser238 by Srpk1 [PhosphoNetworks]; Clk3 [PhosphoNetworks]; Gsk3a [PhosphoNetworks]; Pak1 [PhosphoNetworks]; Prkcz [PhosphoNetworks]
- Phosphorylation at Ser242 by Srpk1 [PhosphoNetworks]; Clk3 [PhosphoNetworks]; Gsk3a [PhosphoNetworks]; Pak1 [PhosphoNetworks]; Prkcz [PhosphoNetworks]
- Phosphorylation at Ser244 by Srpk1 [PhosphoNetworks]; Clk3 [PhosphoNetworks]; Clk1 [PhosphoNetworks]; Srpk2 [PhosphoNetworks]